# Wnt signaling pathway - Numida meleagris (helmeted guineafowl)
KEGG pathway nmel04310
Organism: Numida meleagris (helmeted guineafowl) (Eukaryotes > Animals > Birds > Galliformes)
Derived from the reference map by orthology, which does not show that the pathway is active here.
Class: Environmental Information Processing > Signal transduction

[Interactions and regulation (reference wiring, genes placed by orthology)]
* RSPO1 group (RSPO1, RSPO2, RSPO3, RSPO4) is linked to LGR4/LGR5/LGR6 (relation type not given).
* RSPO1 group inhibits RNF43 and ZNRF3.
* ZNRF3 inhibits FZD2 group (FZD2, FZD3, FZD4, FZD8, FZD5, FZD6, FZD1, FZD7, FZD10, FZD9).
* FZD2 group acts indirectly on DVL3/DVL1.
* DVL3/DVL1 inhibits GSK3B.
* DVL3/DVL1 binds CSNK2A2/CSNK2A1.
* GSK3B inhibits CTNNB1 by phosphorylation.
* CTNNB1 activates TCF7 group (TCF7, TCF7L1, TCF7L2, LEF1).
* TCF7 group induces expression of MYC, JUN, CCND1/CCND2/CCND3, PPARD and MMP7.
* RNF43 inhibits FZD2 group.
* CER1 inhibits WNT2B group (WNT2B, WNT2, WNT3, WNT3A, WNT4, WNT5B, WNT5A, WNT6, WNT7B, WNT7A, WNT8B, WNT8A, WNT9B, WNT9A, WNT10A, WNT11, WNT16, 110403401 [WNT11]).
* WNT2B group activates FZD2 group and LRP5/110391171 [LRP5_6].
* LRP5/110391171 [LRP5_6] binds FZD2 group.
* NOTUM inhibits WNT2B group.
* SERPINF1 inhibits LRP5/110391171 [LRP5_6].
* SFRP1 group (SFRP1, SFRP2, FRZB, SFRP4, SFRP5) inhibits WNT2B group and FZD2 group.
* CXXC4 inhibits DVL3/DVL1.
* PRKACB binds PSEN1.
* PRKACB inhibits GSK3B.
* PRKACB phosphorylates CTNNB1.
* PSEN1 activates CTNNB1.
* CSNK1A1 binds AXIN1/AXIN2 and CTNNB1.
* AXIN1/AXIN2 binds CSNK1E, DVL3/DVL1, GSK3B, APC2/APC and CTNNB1.
* APC2/APC binds CTNNB1 and DVL3/DVL1.
* LZTS2 inhibits CTNNB1.
* MAP3K7 phosphorylates NLK.
* NLK inhibits TCF7 group by phosphorylation.
* SIRT1 inhibits CTNNB1.
* RUVBL1 binds TCF7 group and CTNNB1.
* 110387828 [SMAD4]/110391990 [SMAD4] activates TCF7 group.
* EP300/CREBBP binds TCF7 group.
* WIF1 inhibits WNT2B group.
* DKK1/DKK2 inhibits LRP5/110391171 [LRP5_6].
* SOST inhibits LRP5/110391171 [LRP5_6].
* BAMBI activates LRP5/110391171 [LRP5_6] and FZD2 group by binding.
* BAMBI activates DVL3/DVL1.
* APCDD1/APCDD1L inhibits WNT2B group and LRP5/110391171 [LRP5_6].
* NKD1 activates DVL3/DVL1.
* NKD1 inhibits DVL3/DVL1.
* DVL3/DVL1 acts indirectly on RAC1/RAC2/RAC3.
* DVL3/DVL1 binds VANGL2/VANGL1 and PRICKLE1/PRICKLE2.
* PRICKLE1/PRICKLE2 binds VANGL2/VANGL1.
* RAC1/RAC2/RAC3 activates MAPK10/MAPK8/MAPK9.
* SENP2 inhibits DVL3/DVL1.
* APC2/APC binds SKP1.
* SKP1 binds TBL1XR1/TBL1X.
* TBL1XR1/TBL1X binds APC2/APC.
* TBL1XR1/TBL1X ubiquitinates CTNNB1.
* SIAH1 binds CACYBP and CTNNB1.
* CACYBP binds SKP1.
* BTRC/FBXW11 ubiquitinates CTNNB1.
* BTRC/FBXW11 binds SKP1.
* SKP1 binds CUL1.
* CUL1 binds RBX1.
* CTNNBIP1 inhibits CTNNB1.
* SOX17 inhibits TCF7 group.
* CTBP1/CTBP2/110405433 [CTBP] inhibits TCF7 group.
* TLE4 group (TLE4, TLE3, 110388842 [GRO], 110388843 [GRO], 110389585 [GRO]) inhibits TCF7 group.
* CTNND2 inhibits TCF7 group.
* RHOA acts indirectly on MAPK10/MAPK8/MAPK9.
* RHOA dissociates from DAAM2/DAAM1.
* RHOA activates ROCK2.
* DAAM2/DAAM1 binds DVL3/DVL1.
* WNT11/110403401 [WNT11] activates FZD2 group.
* FZD2 group binds GPC4, ROR1/ROR2 and RYK.
* INVS binds DVL3/DVL1.
* WNT5B/WNT5A activates FZD2 group.
* FZD2 group acts indirectly on PLCB4/PLCB1/PLCB2.
* PLCB4/PLCB1/PLCB2 is linked to CAMK2B group (CAMK2B, CAMK2D, CAMK2G, CAMK2A), PPP3CA group (PPP3CA, PPP3CB, PPP3R1, 110391318 [PPP3C]) and PRKCA via Calcium cation.

[Genes]
* WNT2B (110388347): protein Wnt-2b isoform X1 [K00182]
* WNT2 (110392596): protein Wnt-2 [K00182]
* WNT3 (110388577): proto-oncogene Wnt-3 [K00312]
* WNT3A (110395006): protein Wnt-3a [K00312]
* WNT4 (110408700): protein Wnt-4 [K00408]
* WNT5B (110395425): protein Wnt-5b [K00444]
* WNT5A (110404902): protein Wnt-5a isoform X1 [K00444]
* WNT6 (110400365): protein Wnt-6 isoform X1 [K00445]
* WNT7B (110397148): protein Wnt-7b isoform X1 [K00572]
* WNT7A (110404875): protein Wnt-7a [K00572]
* WNT8B (110399767): protein Wnt-8b [K00714]
* WNT8A (110405162): protein Wnt-8a [K00714]
* WNT9B (110388636): protein Wnt-9b [K01064]
* WNT9A (110393842): protein Wnt-9a [K01064]
* WNT10A (110399929): protein Wnt-10a [K01357]
* WNT11 (110391565): protein Wnt-11 isoform X1 [K01384]
* 110403401: protein Wnt-11b-like [K01384]
* WNT16 (110392567): protein Wnt-16 [K01558]
* CER1 (110389458): cerberus [K01645]
* NOTUM (110407287): palmitoleoyl-protein carboxylesterase NOTUM isoform X1 [K19882; EC 3.1.1.98]
* WIF1 (110392755): wnt inhibitory factor 1 [K01691]
* SOST (110388640): sclerostin isoform X1 [K16834]
* DKK1 (110390500): dickkopf-related protein 1 [K02165]
* DKK2 (110398272): dickkopf-related protein 2 isoform X1 [K02165]
* SERPINF1 (110407774): pigment epithelium-derived factor [K19614]
* SFRP1 (110387192): secreted frizzled-related protein 1 [K02166]
* SFRP2 (110398856): secreted frizzled-related protein 2 [K02176]
* FRZB (110399949): secreted frizzled-related protein 3 [K25481]
* SFRP4 (110394212): secreted frizzled-related protein 4 isoform X1 [K02185]
* SFRP5 (110400353): secreted frizzled-related protein 5 [K02222]
* RSPO1 (110387503): R-spondin-1 [K19471]
* RSPO2 (110394410): R-spondin-2 isoform X1 [K23097]
* RSPO3 (110396027): R-spondin-3 isoform X1 [K23098]
* RSPO4 (110390564): R-spondin-4 [K23099]
* LGR4 (110400824): leucine-rich repeat-containing G-protein coupled receptor 4 isoform X1 [K04309]
* LGR5 (110392814): leucine-rich repeat-containing G-protein coupled receptor 5 isoform X1 [K04308]
* LGR6 (110388105): leucine-rich repeat-containing G-protein coupled receptor 6 isoform X1 [K08399]
* RNF43 (110407702): E3 ubiquitin-protein ligase RNF43 [K15694; EC 2.3.2.27]
* ZNRF3 (110406516): E3 ubiquitin-protein ligase ZNRF3 [K16273; EC 2.3.2.27]
* FZD1 (110393015): frizzled-1 [K02432]
* FZD7 (110400263): frizzled-7 [K02432]
* FZD2 (110388389): frizzled-2 [K02235]
* FZD3 (110395774): frizzled-3 [K02329]
* FZD4 (110390816): frizzled-4 [K02354]
* FZD8 (110395091): frizzled-8 [K02375]
* FZD5 (110400220): frizzled-5 [K02375]
* FZD6 (110393155): frizzled-6 isoform X1 [K02376]
* FZD10 (110406512): frizzled-10 [K02842]
* FZD9 (110407596): frizzled-9 [K02842]
* 110391171: low-density lipoprotein receptor-related protein 6 isoform X1 [K03068]
* LRP5 (110401095): low-density lipoprotein receptor-related protein 5 isoform X1 [K03068]
* BAMBI (110394452): BMP and activin membrane-bound inhibitor homolog [K10162]
* APCDD1 (110394063): protein APCDD1 [K25812]
* APCDD1L (110408065): protein APCDD1-like isoform X1 [K25812]
* CSNK1E (110392816): casein kinase I [K08960; EC 2.7.11.1]
* CCDC88C (110401787): protein Daple isoform X1 [K25811]
* DVL3 (110398220): segment polarity protein dishevelled homolog DVL-3 isoform X1 [K02353]
* DVL1 (110408577): segment polarity protein dishevelled homolog DVL-1 isoform X1 [K02353]
* CSNK2A2 (110404356): casein kinase II subunit alpha' isoform X1 [K03097; EC 2.7.11.1]
* CSNK2A1 (110408047): casein kinase II subunit alpha [K03097; EC 2.7.11.1]
* NKD1 (110404380): protein naked cuticle homolog 1 isoform X1 [K03213]
* CXXC4 (110397451): CXXC-type zinc finger protein 4 [K03344]
* SENP2 (110397516): sentrin-specific protease 2 isoform X1 [K03345; EC 3.4.22.68]
* GSK3B (110399222): glycogen synthase kinase-3 beta [K03083; EC 2.7.11.26]
* CTNNB1 (110395154): catenin beta-1 [K02105]
* AXIN1 (110405669): axin-1 isoform X1 [K02157]
* AXIN2 (110407312): axin-2 isoform X1 [K04385]
* APC2 (110389073): adenomatous polyposis coli protein 2 isoform X1 [K02085]
* APC (110390295): adenomatous polyposis coli protein isoform X1 [K02085]
* CSNK1A1 (110405170): casein kinase I isoform X1 [K08957; EC 2.7.11.1]
* TCF7 (110405287): transcription factor 7 isoform X1 [K02620]
* TCF7L1 (110387133): transcription factor 7-like 1 isoform X1 [K04490]
* TCF7L2 (110399432): transcription factor 7-like 2 isoform X1 [K04491]
* LEF1 (110398346): lymphoid enhancer-binding factor 1 isoform X1 [K04492]
* LZTS2 (110399928): leucine zipper putative tumor suppressor 2 [K26471]
* CTNNBIP1 (110408548): beta-catenin-interacting protein 1 [K04493]
* CBY1 (110392739): protein chibby homolog 1 [K23402]
* MCC (110389918): colorectal mutant cancer protein isoform X1 [K26734]
* SIRT1 (110399426): NAD-dependent protein deacetylase sirtuin-1 isoform X1 [K11411; EC 2.3.1.286]
* SOX17 (110390974): transcription factor SOX-17 [K04495]
* CTBP1 (110398304): C-terminal-binding protein 1 isoform X1 [K04496; EC 1.1.1.428]
* CTBP2 (110400488): C-terminal-binding protein 2 isoform X1 [K04496; EC 1.1.1.428]
* 110405433: C-terminal-binding protein 2 isoform X1 [K04496; EC 1.1.1.428]
* 110388842: transducin-like enhancer protein 2 isoform X1 [K04497]
* 110388843: transducin-like enhancer protein 1 isoform X1 [K04497]
* 110389585: transducin-like enhancer protein 1 isoform X1 [K04497]
* TLE4 (110389698): transducin-like enhancer protein 4 isoform X1 [K04497]
* TLE3 (110403764): transducin-like enhancer protein 3 isoform X1 [K04497]
* CTNND2 (110393375): catenin delta-2 isoform X1 [K23491]
* EP300 (110392288): histone acetyltransferase p300 [K04498; EC 2.3.1.48]
* CREBBP (110405622): CREB-binding protein isoform X1 [K04498; EC 2.3.1.48]
* RUVBL1 (110404708): ruvB-like 1 [K04499; EC 5.6.2.4]
* 110387828: mothers against decapentaplegic homolog 4-like [K04501]
* 110391990: mothers against decapentaplegic homolog 4-like [K04501]
* SMAD3 (110403531): mothers against decapentaplegic homolog 3 isoform X1 [K23605]
* MAP3K7 (110395624): mitogen-activated protein kinase kinase kinase 7 isoform X1 [K04427; EC 2.7.11.25]
* NLK (110407803): serine/threonine-protein kinase NLK isoform X1 [K04468; EC 2.7.11.24]
* MYC (110394505): myc proto-oncogene protein [K04377]
* JUN (110402812): transcription factor AP-1 [K04448]
* CCND1 (110400907): G1/S-specific cyclin-D1 isoform X1 [K04503]
* CCND2 (110390646): G1/S-specific cyclin-D2 [K10151]
* CCND3 (110388224): G1/S-specific cyclin-D3 isoform X1 [K10152]
* CCN4 (110393590): WNT1-inducible-signaling pathway protein 1 isoform X1 [K22471]
* PPARD (110388162): peroxisome proliferator-activated receptor delta isoform X1 [K04504]
* MMP7 (110403948): matrilysin [K01397; EC 3.4.24.23]
* PSEN1 (110401024): presenilin-1 isoform X1 [K04505; EC 3.4.23.-]
* PRKACB (110402971): cAMP-dependent protein kinase catalytic subunit beta isoform X1 [K04345; EC 2.7.11.11]
* SIAH1 (110404236): E3 ubiquitin-protein ligase SIAH1 isoform X1 [K04506; EC 2.3.2.27]
* CACYBP (110402419): calcyclin-binding protein [K04507]
* SKP1 (110405291): S-phase kinase-associated protein 1 [K03094]
* TBL1XR1 (110398163): F-box-like/WD repeat-containing protein TBL1XR1 [K04508]
* TBL1X (110405494): F-box-like/WD repeat-containing protein TBL1X [K04508]
* BTRC (110399216): F-box/WD repeat-containing protein 1A isoform X1 [K03362]
* FBXW11 (110405169): F-box/WD repeat-containing protein 11 isoform X1 [K03362]
* CUL1 (110390791): cullin-1 isoform X1 [K03347]
* RBX1 (110392307): E3 ubiquitin-protein ligase RBX1 [K03868; EC 2.3.2.32]
* CELSR1 (110392410): cadherin EGF LAG seven-pass G-type receptor 1 [K04600]
* CELSR2 (110388253): cadherin EGF LAG seven-pass G-type receptor 2 [K04601]
* CELSR3 (110404764): cadherin EGF LAG seven-pass G-type receptor 3 [K04602]
* VANGL2 (110387918): vang-like protein 2 [K04510]
* VANGL1 (110399358): vang-like protein 1 isoform X1 [K04510]
* PRICKLE1 (110392680): prickle-like protein 1 [K04511]
* PRICKLE2 (110404672): prickle-like protein 2 isoform X1 [K04511]
* INVS (110395096): inversin isoform X1 [K19626]
* ANKRD6 (110396606): ankyrin repeat domain-containing protein 6 isoform X1 [K21435]
* DAAM2 (110397045): disheveled-associated activator of morphogenesis 2 isoform X1 [K04512]
* DAAM1 (110401177): disheveled-associated activator of morphogenesis 1 [K04512]
* RHOA (110404968): transforming protein RhoA [K04513]
* ROCK2 (110395385): rho-associated protein kinase 2 isoform X1 [K17388; EC 2.7.11.39]
* RAC1 (110405694): ras-related C3 botulinum toxin substrate 1 isoform X1 [K04392]
* RAC2 (110393190): ras-related C3 botulinum toxin substrate 2 [K07860]
* RAC3 (110407289): ras-related C3 botulinum toxin substrate 3 isoform X1 [K07861]
* MAPK10 (110398630): mitogen-activated protein kinase 10 isoform X1 [K04440; EC 2.7.11.24]
* MAPK8 (110399325): mitogen-activated protein kinase 8 isoform X1 [K04440; EC 2.7.11.24]
* MAPK9 (110405490): mitogen-activated protein kinase 9 isoform X1 [K04440; EC 2.7.11.24]
* GPC4 (110403071): glypican-4 [K08110]
* ROR1 (110402843): inactive tyrosine-protein kinase transmembrane receptor ROR1 isoform X1 [K05122; EC 2.7.10.1]
* ROR2 (110389780): tyrosine-protein kinase transmembrane receptor ROR2 isoform X1 [K05123; EC 2.7.10.1]
* RYK (110397469): tyrosine-protein kinase RYK [K05128; EC 2.7.10.1]
* PLCB4 (110395536): 1-phosphatidylinositol 4,5-bisphosphate phosphodiesterase beta-4 isoform X1 [K05858; EC 3.1.4.11]
* PLCB1 (110396662): 1-phosphatidylinositol 4,5-bisphosphate phosphodiesterase beta-1 isoform X1 [K05858; EC 3.1.4.11]
* PLCB2 (110401183): 1-phosphatidylinositol 4,5-bisphosphate phosphodiesterase beta-2 isoform X1 [K05858; EC 3.1.4.11]
* CAMK2B (110387161): calcium/calmodulin-dependent protein kinase type II subunit beta isoform X1 [K04515; EC 2.7.11.17]
* CAMK2D (110397346): calcium/calmodulin-dependent protein kinase type II subunit delta isoform X1 [K04515; EC 2.7.11.17]
* CAMK2G (110399309): calcium/calmodulin-dependent protein kinase type II subunit gamma isoform X1 [K04515; EC 2.7.11.17]
* CAMK2A (110405364): calcium/calmodulin-dependent protein kinase type II subunit alpha isoform X1 [K04515; EC 2.7.11.17]
* 110391318: serine/threonine-protein phosphatase 2B catalytic subunit gamma isoform [K04348; EC 3.1.3.16]
* PPP3CA (110397833): serine/threonine-protein phosphatase 2B catalytic subunit alpha isoform isoform X1 [K04348; EC 3.1.3.16]
* PPP3CB (110400477): serine/threonine-protein phosphatase 2B catalytic subunit beta isoform isoform X1 [K04348; EC 3.1.3.16]
* PPP3R1 (110396552): calcineurin subunit [K06268]
* PRKCA (110407228): protein kinase [K02677; EC 2.7.11.13]
